D-ribose degradation in Corynebacterium canis

Class: Carbohydrate metabolism. Proteins placed by automatic annotation (unreviewed entries).

Sub-pathway: D-ribose 5-phosphate from beta-D-ribopyranose
Step 2 of 2: ribokinase (EC 2.7.1.15). Genes: rbsK (FRX94_02130, A0A5C5USF1)
  D-ribose + ATP = D-ribose 5-phosphate + ADP + H(+) [RHEA:13697]
